UDP-alpha-D-glucuronate biosynthesis in Caballeronia glathei

Class: Nucleotide-sugar biosynthesis. Proteins placed by automatic annotation (unreviewed entries).

Sub-pathway: UDP-alpha-D-glucuronate from UDP-alpha-D-glucose
Step 1 of 1: UDP-glucose 6-dehydrogenase (EC 1.1.1.22). Genes: BG61_02890 (A0A069PEI3), BG61_26065 (A0A069PKE6)
  UDP-alpha-D-glucose + 2 NAD(+) + H2O = UDP-alpha-D-glucuronate + 2 NADH + 3 H(+) [RHEA:23596]
